MapMan bin: Carbohydrate metabolism > sucrose metabolism > biosynthesis > sucrose-phosphate synthase
Species: Carica papaya
Database: MapMan bin assignment (PLAZA 5.0)
Identifier: 3.1.2.7
Parent bin: Carbohydrate metabolism > sucrose metabolism > biosynthesis

Genes assigned to this bin (4):
- Cpa.g.sc142.9
- Cpa.g.sc217.19
- Cpa.g.sc46.57
- Cpa.g.sc83.22
